Metabolic network seed_Seed272562_1 of Clostridium acetobutylicum (strain ATCC 824 / DSM 792 / JCM 1419 / IAM 19013 / LMG 5710 / NBRC 13948 / NRRL B-527 / VKM B-1787 / 2291 / W): one group of reactions.

- 2-Phospho-D-glycerate 2,3-phosphomutase (rxn01106): (2R)-2-phosphoglycerate <=> (2R)-3-phosphoglycerate [cytoplasm]. Genes: peg.878 or peg.2876
- 2-deoxy-D-ribose 1-phosphate 1,5-phosphomutase (rxn01986): 2-deoxy-alpha-D-ribose 1-phosphate <=> 2-deoxy-D-ribose 5-phosphate [cytoplasm]. Genes: peg.2213
- UDP-D-galactopyranose furanomutase (rxn00358): UDP-alpha-D-galactofuranose <=> UDP-alpha-D-galactose [cytoplasm]. Genes: peg.2316
- Chorismate pyruvatemutase (rxn01256): chorismate => prephenate [cytoplasm]. Genes: peg.1057 and peg.1062
- D-Ribose 1,5-phosphomutase (rxn00778): alpha-D-ribose 1-phosphate + 2 H(+) <=> alpha-D-ribofuranose 5-phosphate [cytoplasm]. Genes: peg.2213
- R05814 (rxn04052): Co-precorrin-8X <=> cob(II)yrinate [cytoplasm]. Genes: peg.1533
- beta-D-Glucose 1-phosphate 1,6-phosphomutase (rxn01967): beta-D-glucose 6-phosphate <=> beta-D-glucose 1-phosphate [cytoplasm]. Genes: peg.2750
- D-mannose 6-phosphate 1,6-phosphomutase (rxn01329): alpha-D-mannose 1-phosphate <=> alpha-D-mannose 6-phosphate [cytoplasm]. Genes: peg.3111
- alpha-D-Glucose 1-phosphate 1,6-phosphomutase (rxn00704): D-glucose 6-phosphate <=> alpha-D-glucose 1-phosphate [cytoplasm]. Genes: peg.2482
- Precorrin 8X 11,12-methylmutase (rxn03512): Hydrogenobyrinate <=> H(+) + precorrin-8X [cytoplasm]. Genes: peg.1533
- D-Glucosamine 1-phosphate 1,6-phosphomutase (rxn01485): alpha-D-glucosamine 6-phosphate <=> alpha-D-glucosamine 1-phosphate [cytoplasm]. Genes: peg.653
- (S)-4-Amino-5-oxopentanoate 4,5-aminomutase (rxn01629): (S)-4-amino-5-oxopentanoate <=> 5-aminolevulinate [cytoplasm]. Genes: peg.273

Group: Isomerases: intramolecular transferases (EC 5.4)
